ARHGAP15: predicted functional interactions
Reactome functional interaction network. Organism: Homo sapiens.

ARHGAP15 has a predicted functional interaction (classifier score) with ARHGAP12 (0.94), ARHGAP18 (0.91), ARHGAP19 (0.94), ARHGAP20 (0.90), ARHGAP23 (0.90), ARHGAP25 (0.90), ARHGAP30 (0.92), CD48 (0.90), CD53 (0.89), CHN2 (0.92), CORO1A (0.89), FGD2 (0.88), GMFG (0.89), GMIP (0.91), GPR65 (0.91), IL12RB1 (0.88), TAGAP (0.89).